Alanine and Aspartate Metabolism in Pleomorphomonas oryzae DSM 16300
Subsystem of EMBL GEMs Pleomorphomonas oryzae DSM 16300, a genome-scale metabolic model of Pleomorphomonas oryzae DSM 16300. It holds 9 reactions and 15 genes.
The model file names no subsystems; reactions are grouped by the subsystem or pathway that their identifiers have in BiGG, VMH, KEGG or MetaCyc, so a group may be only a fragment of its pathway.

1. Alanine racemase, EC 5.1.1.1
   L-Alanine ⇌ D-Alanine  (cytosol)
   Genes: WP_084632774.1

2. D-Amino acid dehydrogenase, EC 1.4.99.1
   D-Alanine + FAD + H2O → FADH2 + Ammonium + Pyruvate  (cytosol)
   Genes: WP_026789430.1

3. L-alanine transaminase, EC 2.6.1.2
   2-Oxoglutarate + L-Alanine ⇌ L-Glutamate + Pyruvate  (cytosol)
   Genes: WP_026790082.1 or WP_026791291.1

4. Aspartate transaminase, EC 2.6.1.1
   2-Oxoglutarate + L-Aspartate ⇌ L-Glutamate + Oxaloacetate  (cytosol)
   Genes: WP_026789861.1 or WP_026790082.1 or WP_026790184.1 or WP_026790309.1 or WP_026792005.1 or WP_084633246.1

5. E L-alanine-alpha-keto acid aminotransferase, EC 2.6.1.12
   L-Alanine + Oxaloacetate ⇌ L-Aspartate + Pyruvate  (cytosol)
   Genes: WP_084632628.1

6. Asparagine synthase (glutamine-hydrolysing), EC 6.3.5.4
   L-Aspartate + ATP + L-Glutamine + H2O → AMP + L-Asparagine + L-Glutamate + H+ + Diphosphate  (cytosol)
   Genes: WP_026790010.1

7. L-asparaginase, EC 3.5.1.38
   L-Asparagine + H2O → L-Aspartate + Ammonium  (cytosol)
   Genes: WP_026789698.1 or WP_036838079.1

8. L-aspartase, EC 4.3.1.1
   L-Aspartate → Fumarate + Ammonium  (cytosol)
   Genes: WP_026790853.1 or WP_036837964.1

9. L-asparaginase, EC 3.5.1.38
   L-Asparagine + H2O → L-Aspartate + Ammonium  (periplasm)
   Genes: WP_036838079.1

Genes: WP_084632774.1, WP_026790082.1, WP_026791291.1, WP_026789698.1, WP_036838079.1, WP_026790010.1, WP_026790853.1, WP_036837964.1, WP_026789861.1, WP_026790184.1, WP_026790309.1, WP_026792005.1, WP_084633246.1, WP_084632628.1, WP_026789430.1